EMBL GEMs Hyphomicrobium nitrativorans NL23: Valine, leucine, and isoleucine metabolism
Organism: Hyphomicrobium nitrativorans NL23
18 reactions and 14 genes.
The model file names no subsystems; reactions are grouped by the subsystem or pathway that their identifiers have in BiGG, VMH, KEGG or MetaCyc, so a group may be only a fragment of its pathway.

- H2O + (S)-3-Hydroxyisobutyryl-CoA -> CoA + H+ + 3-Hydroxy-2-methylpropanoate in the cytosol. 3-hydroxyisobutyryl-CoA hydrolase (EC 3.1.2.4), encoded by WP_023787804.1.
- NAD+ + 3-Hydroxy-2-methylpropanoate -> H+ + NADH + (S)-Methylmalonate semialdehyde in the cytosol. 3-hydroxyisobutyrate dehydrogenase (EC 1.1.1.35), encoded by WP_023787645.1.
- H+ + 2 Pyruvate -> (S)-2-Acetolactate + CO2 in the cytosol. Acetolactate synthase (EC 2.2.1.6), encoded by WP_023788018.1 and WP_023788020.1.
- (R)-2,3-Dihydroxy-3-methylbutanoate + NADP+ <-> (S)-2-Acetolactate + H+ + NADPH in the cytosol. Ketol-acid reductoisomerase (2,3-dihydroxy-3-methylbutanoate) (EC 1.1.1.86), encoded by WP_023788016.1.
- O2 + 2 Isobutyryl-CoA -> 2 H2O + 2 2-Methylprop-2-enoyl-CoA in the cytosol. Acyl CoA dehydrogenase  isobutyryl CoA (EC 1.3.99.2), encoded by WP_041316736.1.
- (R)-2,3-Dihydroxy-3-methylbutanoate -> 3-Methyl-2-oxobutanoate + H2O in the cytosol. Dihydroxy-acid dehydratase (2,3-dihydroxy-3-methylbutanoate) (EC 4.2.1.9), encoded by WP_023787268.1.
- 3-Methyl-2-oxobutanoate + Acetyl-CoA + H2O -> 3-Carboxy-3-hydroxy-4-methylpentanoate + CoA + H+ in the cytosol. 2-isopropylmalate synthase (EC 2.3.3.13), encoded by WP_023787109.1 or WP_023788005.1.
- 2-Isopropylmaleate + H2O <-> 3-Carboxy-3-hydroxy-4-methylpentanoate in the cytosol. 2-isopropylmalate hydratase (EC 4.2.1.33), encoded by WP_023786533.1 or (WP_023786533.1 and WP_023786537.1).
- 2-Oxoglutarate + L-Valine <-> 3-Methyl-2-oxobutanoate + L-Glutamate in the cytosol. Valine transaminase (EC 2.6.1.6), encoded by WP_023788708.1.
- 2-Oxoglutarate + L-Isoleucine <-> (S)-3-Methyl-2-oxopentanoate + L-Glutamate in the cytosol. Isoleucine transaminase (EC 2.6.1.42), encoded by WP_023788708.1.
- 4-Methyl-2-oxopentanoate + L-Glutamate -> 2-Oxoglutarate + L-Leucine in the cytosol. Leucine transaminase (irreversible) (EC 2.6.1.67), encoded by WP_023788708.1.
- 3-Carboxy-2-hydroxy-4-methylpentanoate + NAD+ -> 3-Carboxy-4-methyl-2-oxopentanoate + H+ + NADH in the cytosol. 3-isopropylmalate dehydrogenase (EC 1.1.1.85), encoded by WP_023785823.1.
- 3-Carboxy-4-methyl-2-oxopentanoate + H+ -> 4-Methyl-2-oxopentanoate + CO2 in the cytosol. 2-Oxo-4-methyl-3-carboxypentanoate decarboxylation (EC 1.1.1.85), spontaneous (no gene).
- 3-Carboxy-2-hydroxy-4-methylpentanoate <-> 2-Isopropylmaleate + H2O in the cytosol. 3-isopropylmalate dehydratase (EC 4.2.1.33), encoded by WP_023786533.1 or (WP_023786533.1 and WP_023786537.1).
- L-Threonine -> 2-Oxobutanoate + Ammonium in the cytosol. L-threonine deaminase (EC 4.3.1.19), encoded by WP_023787644.1.
- 2-Oxobutanoate + H+ + Pyruvate -> (S)-2-Aceto-2-hydroxybutanoate + CO2 in the cytosol. 2-aceto-2-hydroxybutanoate synthase (EC 2.2.1.6), encoded by WP_023788018.1 and WP_023788020.1.
- (S)-2-Aceto-2-hydroxybutanoate + H+ + NADPH <-> (R)-2,3-Dihydroxy-3-methylpentanoate + NADP+ in the cytosol. Ketol-acid reductoisomerase (2-Acetolactate) (EC 1.1.1.86), encoded by WP_023788016.1.
- (R)-2,3-Dihydroxy-3-methylpentanoate -> (S)-3-Methyl-2-oxopentanoate + H2O in the cytosol. Dihydroxy-acid dehydratase (2,3-dihydroxy-3-methylpentanoate) (EC 4.2.1.9), encoded by WP_023787268.1.

Genes: WP_023787804.1, WP_023788018.1, WP_023788020.1, WP_041316736.1, WP_023787268.1, WP_023787645.1, WP_023788708.1, WP_023785823.1, WP_023786533.1, WP_023786537.1, WP_023787109.1, WP_023788005.1, WP_023788016.1, WP_023787644.1